Pathway: Butanoate metabolism - Caldinitratiruptor microaerophilus
KEGG pathway cmic00650
Organism: Caldinitratiruptor microaerophilus (Prokaryotes > Bacteria > Clostridia > Caldinitratiruptor)
Projected from a reference pathway through KEGG orthologs, so not all of it need apply to this organism.
Class: Metabolism > Carbohydrate metabolism

Reactions
  Acetyl-CoA <=> Acetoacetyl-CoA. 2 Acetyl-CoA <=> CoA + Acetoacetyl-CoA (R00238, EC 2.3.1.9). Catalysed by acetyl-CoA C-acetyltransferase: caldi_00800, caldi_06620, caldi_08900, thlA (caldi_09220), caldi_11150, caldi_14480, mmgA (caldi_24270).
  (S)-3-Hydroxy-3-methylglutaryl-CoA => Acetoacetate + Acetyl-CoA. (S)-3-Hydroxy-3-methylglutaryl-CoA <=> Acetyl-CoA + Acetoacetate (R01360, EC 4.1.3.4). Catalysed by hydroxymethylglutaryl-CoA lyase: yngG (caldi_05570).
  4-Aminobutanoate <=> Succinate semialdehyde. 4-Aminobutanoate + 2-Oxoglutarate <=> Succinate semialdehyde + L-Glutamate (R01648, EC 2.6.1.19). Catalysed by 4-aminobutyrate aminotransferase / (S)-3-amino-2-methylpropionate transaminase / 5-aminovalerate transaminase: gabT_1 (caldi_11950), gabT_2 (caldi_12230), gabT_3 (caldi_24410).
  Acetoacetate <=> Acetoacetyl-CoA. Succinyl-CoA + Acetoacetate <=> Succinate + Acetoacetyl-CoA (R00410, EC 2.8.3.5). Catalysed by 3-oxoacid CoA-transferase subunit A: caldi_09200; 3-oxoacid CoA-transferase subunit B: caldi_09210.
  Propan-2-ol <=> Acetone. Propan-2-ol + NAD+ <=> Acetone + NADH + H+ (R10703, EC 1.1.1.-). Catalysed by alcohol dehydrogenase: caldi_08950; NAD+-dependent secondary alcohol dehydrogenase Adh1: caldi_15970.
  Succinate <=> Fumarate. Quinone + Succinate <=> Hydroquinone + Fumarate (R02164, EC 1.3.5.1). Catalysed by succinate dehydrogenase flavoprotein subunit: caldi_25150, caldi_31640; succinate dehydrogenase iron-sulfur subunit: caldi_25160, caldi_31650; succinate dehydrogenase cytochrome b subunit: sdhC (caldi_31630); succinate dehydrogenase membrane anchor subunit: caldi_25140.
  (R)-Malate <=> Pyruvate. (R)-Malate + NAD+ <=> Pyruvate + CO2 + NADH + H+ (R00215, EC 1.1.1.83). Catalysed by tartrate dehydrogenase/decarboxylase / D-malate dehydrogenase: caldi_06450.
  Pyruvate => (S)-2-Acetolactate. (S)-2-Acetolactate + CO2 <=> 2 Pyruvate (R00226, EC 2.2.1.6). Catalysed by acetolactate synthase I/II/III large subunit: caldi_00220, caldi_12920; acetolactate synthase I/III small subunit: caldi_00160.
  Pyruvate => Acetyl-CoA. 2 Reduced ferredoxin + Acetyl-CoA + CO2 + 2 H+ <=> 2 Oxidized ferredoxin + Pyruvate + CoA (R01196, EC 1.2.7.1, 1.2.7.11). Catalysed by pyruvate ferredoxin oxidoreductase alpha subunit: caldi_12410; pyruvate ferredoxin oxidoreductase beta subunit: caldi_12400; pyruvate ferredoxin oxidoreductase delta subunit: caldi_12420; 2-oxoglutarate/2-oxoacid ferredoxin oxidoreductase subunit alpha: caldi_01160, porA_1 (caldi_01330), porA_2 (caldi_01450); 2-oxoglutarate/2-oxoacid ferredoxin oxidoreductase subunit beta: caldi_01190, caldi_01340, caldi_01460.
  Butanoyl-CoA <=> Butanoylphosphate. Butanoyl-CoA + Orthophosphate <=> CoA + Butanoylphosphate (R01174, EC 2.3.1.19). Catalysed by phosphate butyryltransferase: ptb (caldi_10360).
  Butanoyl-CoA => Crotonoyl-CoA. Butanoyl-CoA + FAD <=> FADH2 + Crotonoyl-CoA (R01175, EC 1.3.8.1). Catalysed by butyryl-CoA dehydrogenase: caldi_03350.
  (S)-3-Hydroxybutanoyl-CoA <=> Acetoacetyl-CoA. (S)-3-Hydroxybutanoyl-CoA + NAD+ <=> Acetoacetyl-CoA + NADH + H+ (R01975, EC 1.1.1.35). Catalysed by 3-hydroxyacyl-CoA dehydrogenase: caldi_00330.
  (S)-3-Hydroxybutanoyl-CoA <=> Acetoacetyl-CoA. (S)-3-Hydroxybutanoyl-CoA + NADP+ <=> Acetoacetyl-CoA + NADPH + H+ (R01976, EC 1.1.1.157). Catalysed by 3-hydroxybutyryl-CoA dehydrogenase: caldi_19740, caldi_21490, hbd (caldi_24250).
  Vinylacetyl-CoA <=> Crotonoyl-CoA (R03031, EC 5.3.3.3). Catalysed by 4-hydroxybutyryl-CoA dehydratase / vinylacetyl-CoA-Delta-isomerase: caldi_15750.
  2-Hydroxyglutarate <=> 2-Hydroxyglutaryl-CoA. Acetyl-CoA + 2-Hydroxyglutarate <=> Acetate + 2-Hydroxyglutaryl-CoA (R04000, EC 2.8.3.12). Catalysed by glutaconate CoA-transferase, subunit A: caldi_26930; glutaconate CoA-transferase, subunit B: gctB (caldi_26940).
  Glutaconyl-1-CoA => Crotonoyl-CoA. Glutaconyl-1-CoA <=> Crotonoyl-CoA + CO2 (R03028, EC 1.3.8.6, 7.2.4.5). Catalysed by glutaconyl-CoA/methylmalonyl-CoA decarboxylase subunit gamma: caldi_18670.
  4-Hydroxybutyryl-CoA <=> Crotonoyl-CoA. 4-Hydroxybutyryl-CoA <=> Crotonoyl-CoA + H2O (R10782, EC 4.2.1.120). Catalysed by 4-hydroxybutyryl-CoA dehydratase / vinylacetyl-CoA-Delta-isomerase: caldi_15750.
  Succinyl-CoA <=> Succinate. Succinyl-CoA + Acetate <=> Acetyl-CoA + Succinate (R10343, EC 2.8.3.18). Catalysed by succinyl-CoA:acetate CoA-transferase: caldi_17820.
